Organism: Pseudomonas berkeleyensis. Proteins placed by automatic annotation (unreviewed entries).

Sub-pathway: pyridoxal 5'-phosphate from pyridoxine 5'-phosphate
Step 1 of 1: pyridoxal 5'-phosphate synthase (EC 1.4.3.5). Genes: pdxH (HS968_18600, A0A7G5DJV0)
  pyridoxine 5'-phosphate + O2 = pyridoxal 5'-phosphate + H2O2 [RHEA:15149]
  pyridoxamine 5'-phosphate + O2 + H2O = pyridoxal 5'-phosphate + H2O2 + NH4(+) [RHEA:15817]

Pathway: pyridoxal 5'-phosphate salvage (cofactor metabolism) in Pseudomonas berkeleyensis.
